Organism: Glycine max
Source: MapMan bin assignment (MapMan store resource 533)

Genes assigned to this bin (4):
- LOC100810405 (transcription initiation factor IIE subunit alpha)
- LOC100793678 (general transcription factor IIE subunit 1)
- LOC100779773 (general transcription factor IIE subunit 1)
- LOC100799341 (general transcription factor IIE subunit 1)

MapMan bin: RNA biosynthesis > RNA polymerase II-dependent transcription > transcription initiation > TFIIe basal transcription factor heterodimer > subunit alpha
Identifier: 15.3.3.3.1
Parent bin: RNA biosynthesis > RNA polymerase II-dependent transcription > transcription initiation > TFIIe basal transcription factor heterodimer
